Tetrahydrofolate biosynthesis in Aspergillus welwitschiae

Class: Cofactor biosynthesis. Proteins placed by automatic annotation (unreviewed entries).

Sub-pathway: 4-aminobenzoate from chorismate
Step 1 of 2: aminodeoxychorismate synthase (EC 2.6.1.85). Genes: BDQ94DRAFT_154600 (A0A3F3PK78)
  chorismate + L-glutamine = 4-amino-4-deoxychorismate + L-glutamate [RHEA:11672]

Sub-pathway: 7,8-dihydrofolate from 2-amino-4-hydroxy-6-hydroxymethyl-7,8-dihydropteridine diphosphate and 4-aminobenzoate
Step 1 of 2: dihydropteroate synthase (EC 2.5.1.15); 2-amino-4-hydroxy-6-hydroxymethyldihydropteridine diphosphokinase (EC 2.7.6.3); dihydroneopterin aldolase (EC 4.1.2.25). Genes: BDQ94DRAFT_141356 (A0A3F3Q5D2)
  (7,8-dihydropterin-6-yl)methyl diphosphate + 4-aminobenzoate = 7,8-dihydropteroate + diphosphate [RHEA:19949]
  6-hydroxymethyl-7,8-dihydropterin + ATP = (7,8-dihydropterin-6-yl)methyl diphosphate + AMP + H(+) [RHEA:11412]
  7,8-dihydroneopterin = 6-hydroxymethyl-7,8-dihydropterin + glycolaldehyde [RHEA:10540]

Not placed at a step:
Other members. Genes: BDQ94DRAFT_128852 (A0A3F3Q8F6)
